Organism: Helianthus annuus
Source: MapMan bin assignment (PLAZA 5.0)

Genes assigned to this bin (1):
- HanXRQChr05g0160211

MapMan bin: DNA damage response > nucleotide excision repair (NER) > multi-functional TFIIh complex > core module > subunit TFB1
Identifier: 14.6.3.2.4
Parent bin: DNA damage response > nucleotide excision repair (NER) > multi-functional TFIIh complex > core module
